Pathway: Glycosphingolipid biosynthesis - lacto and neolacto series - Cynara cardunculus var. scolymus (artichoke)
KEGG pathway ccav00601
Organism: Cynara cardunculus var. scolymus (artichoke) (Eukaryotes > Plants > Eudicots > Daisy family)
Derived from the reference map by orthology, which does not show that the pathway is active here.
Class: Metabolism > Glycan biosynthesis and metabolism

[Reactions]
- Paragloboside => IV4Gala-nLc4-Cer. UDP-D-galactose + Paragloboside <=> UDP + IV4Gala-nLc4-Cer (R11375, EC 2.4.1.228). Catalysed by lactosylceramide 4-alpha-galactosyltransferase: 112512797, 112518238, 112523797, 112526980.
